Organism: Streptococcus massiliensis. Proteins placed by automatic annotation (unreviewed entries).

Other members. Genes: lspA (NCTC13765_00132, A0A380KWR1)

Pathway: lipoprotein biosynthesis (signal peptide cleavage) (protein modification) in Streptococcus massiliensis.
